L-isoleucine biosynthesis in Histidinibacterium lentulum

Class: Amino-acid biosynthesis. Proteins placed by automatic annotation (unreviewed entries).

Sub-pathway: 2-oxobutanoate from pyruvate
Step 1 of 3: (R)-citramalate synthase (EC 2.3.3.21). Genes: EAT49_02470 (A0A3N2RA31)
  pyruvate + acetyl-CoA + H2O = (3R)-citramalate + CoA + H(+) [RHEA:19045]

Sub-pathway: L-isoleucine from 2-oxobutanoate
Step 1 of 4: acetolactate synthase (EC 2.2.1.6). Genes: EAT49_16700 (A0A3N2QTM9), ilvN (EAT49_16705, A0A3N2QTP5)
  2 pyruvate + H(+) = (2S)-2-acetolactate + CO2 [RHEA:25249]
Step 2 of 4: ketol-acid reductoisomerase (NADP(+)) (EC 1.1.1.86); ketol-acid reductoisomerase [NAD(P)(+)] (EC 1.1.1.383). Genes: ilvC (EAT49_17240, A0A3N2QS27)
  (2R)-2,3-dihydroxy-3-methylbutanoate + NADP(+) = (2S)-2-acetolactate + NADPH + H(+) [RHEA:22068]
  (2R,3R)-2,3-dihydroxy-3-methylpentanoate + NADP(+) = (S)-2-ethyl-2-hydroxy-3-oxobutanoate + NADPH + H(+) [RHEA:13493]
Step 3 of 4: dihydroxy-acid dehydratase (EC 4.2.1.9). Genes: ilvD (EAT49_18165, A0A3N2QRA8)
  (2R)-2,3-dihydroxy-3-methylbutanoate = 3-methyl-2-oxobutanoate + H2O [RHEA:24809]
  (2R,3R)-2,3-dihydroxy-3-methylpentanoate = (S)-3-methyl-2-oxopentanoate + H2O [RHEA:27694]
Step 4 of 4: branched-chain-amino-acid transaminase (EC 2.6.1.42). Genes: ilvE (EAT49_12040, A0A3N2R189)
  L-leucine + 2-oxoglutarate = 4-methyl-2-oxopentanoate + L-glutamate [RHEA:18321]
  L-isoleucine + 2-oxoglutarate = (S)-3-methyl-2-oxopentanoate + L-glutamate [RHEA:24801]
  L-valine + 2-oxoglutarate = 3-methyl-2-oxobutanoate + L-glutamate [RHEA:24813]
